Organism: Allobranchiibius huperziae. Proteins placed by automatic annotation (unreviewed entries).

Sub-pathway: CoA from (R)-pantothenate
Step 1 of 5: pantothenate kinase (EC 2.7.1.33). Genes: coaA (HNR15_000711, A0A853D9W1)
  (R)-pantothenate + ATP = (R)-4'-phosphopantothenate + ADP + H(+) [RHEA:16373]
Step 3 of 5: phosphopantothenoylcysteine decarboxylase (EC 4.1.1.36); phosphopantothenate--cysteine ligase (CTP) (EC 6.3.2.5). Genes: coaBC (HNR15_001435, A0A853DB26)
  N-[(R)-4-phosphopantothenoyl]-L-cysteine + H(+) = (R)-4'-phosphopantetheine + CO2 [RHEA:16793]
  (R)-4'-phosphopantothenate + L-cysteine + CTP = N-[(R)-4-phosphopantothenoyl]-L-cysteine + CMP + diphosphate + H(+) [RHEA:19397]
Step 4 of 5: pantetheine-phosphate adenylyltransferase (EC 2.7.7.3). Genes: coaD (HNR15_001018, A0A853DIP0)
  (R)-4'-phosphopantetheine + ATP + H(+) = 3'-dephospho-CoA + diphosphate [RHEA:19801]
Step 5 of 5: dephospho-CoA kinase (EC 2.7.1.24). Genes: coaE (HNR15_001754, A0A853DJ37)
  3'-dephospho-CoA + ATP = ADP + CoA + H(+) [RHEA:18245]

Pathway: coenzyme A biosynthesis (cofactor biosynthesis) in Allobranchiibius huperziae.
